Gut microbiome atlas model msp_0433: Purine metabolism
Organism: unclassified Lachnospiraceae (metagenomic species pangenome msp_0433)
67 reactions.
The model file names no subsystems; reactions are grouped by the subsystem or pathway that their identifiers have in BiGG, VMH, KEGG or MetaCyc, so a group may be only a fragment of its pathway.

- H2O + ATP -> ADP + Phosphate + H+ in the cytosol. ATP phosphohydrolase (protein-secreting) (EC 3.6.1.3, 3.6.1.5, 3.6.1.8, 3.6.1.15, 3.6.3.1, 3.6.3.2, 3.6.3.3, 3.6.3.4, 3.6.3.5, 3.6.3.6, 3.6.3.7, 3.6.3.8, 3.6.3.9, 3.6.3.10, 3.6.3.11, 3.6.3.12, 3.6.3.14, 3.6.3.15, 3.6.3.16, 3.6.3.17, 3.6.3.18, 3.6.3.19, 3.6.3.20, 3.6.3.21, 3.6.3.22, 3.6.3.23, 3.6.3.24, 3.6.3.25, 3.6.3.26, 3.6.3.27, 3.6.3.28, 3.6.3.29, 3.6.3.30, 3.6.3.31, 3.6.3.32, 3.6.3.33, 3.6.3.34, 3.6.3.35, 3.6.3.36, 3.6.3.37, 3.6.3.38, 3.6.3.39, 3.6.3.40, 3.6.3.41, 3.6.3.42, 3.6.3.43, 3.6.3.44, 3.6.3.46, 3.6.3.47, 3.6.3.48, 3.6.3.49, 3.6.3.50, 3.6.3.51, 3.6.3.52, 3.6.3.53, 3.6.4.1, 3.6.4.2, 3.6.4.3, 3.6.4.4, 3.6.4.5, 3.6.4.6, 3.6.4.7, 3.6.4.8, 3.6.4.9, 3.6.4.10, 3.6.4.11, 3.6.1.-), no gene assigned.
- H2O + ATP -> PPi + AMP in the cytosol. ATP pyrophosphohydrolase (EC 3.6.1.8), no gene assigned.
- ATP -> PPi + cAMP in the cytosol. ATP pyrophosphate-lyase (cyclizing) (EC 4.6.1.1), no gene assigned.
- ATP + AMP <-> 2 ADP in the cytosol. ATP:AMP phosphotransferase (EC 2.7.4.3), no gene assigned.
- ATP + CO2 + NH3 <-> ADP + H+ + Carbamoylphosphate in the cytosol. ATP:carbamate phosphotransferase (EC 2.7.2.2), no gene assigned.
- H2O + AMP <-> ribose-5-phosphate + Adenine in the cytosol. AMP phosphoribohydrolase (EC 3.2.2.4), no gene assigned.
- PRPP + Adenine -> PPi + AMP in the cytosol. AMP:pyrophosphate phosphoribosyltransferase (EC 2.4.2.7, 2.4.2.8), no gene assigned.
- Phosphate + H+ + Adenosine <-> Adenine + Ribose 1-phosphate in the cytosol. Adenosine:orthophosphate ribosyltransferase (EC 2.4.2.1), no gene assigned.
- Phosphate + H+ + Deoxyadenosine <-> Adenine + deoxyribose-1-phosphate in the cytosol. Deoxyadenosine:orthophosphate ribosyltransferase (EC 2.4.2.1, 2.4.2.4), no gene assigned.
- Phosphate + H+ + Deoxyguanosine <-> Guanine + deoxyribose-1-phosphate in the cytosol. Deoxyguanosine:orthophosphate ribosyltransferase (EC 2.4.2.1, 2.4.2.4), no gene assigned.
- PRPP + Guanine -> PPi + GMP in the cytosol. GMP:pyrophosphate phosphoribosyltransferase (EC 2.4.2.7, 2.4.2.8, 2.4.2.22), no gene assigned.
- ATP + GMP <-> ADP + GDP in the cytosol. ATP:(d)GMP phosphotransferase (EC 2.7.4.8), no gene assigned.
- H2O + GMP -> Phosphate + H+ + Guanosine in the cytosol. Guanosine 5'-monophosphate phosphohydrolase (EC 3.1.3.5, 3.1.3.5), no gene assigned.
- Phosphate + H+ + Guanosine <-> Guanine + Ribose 1-phosphate in the cytosol. guanosine:orthophosphate ribosyltransferase (EC 2.4.2.1, 2.4.2.15), no gene assigned.
- Phosphate + H+ + Inosine <-> HYXN + Ribose 1-phosphate in the cytosol. inosine:orthophosphate ribosyltransferase (EC 2.4.2.1, 2.4.2.15), no gene assigned.
- PRPP + HYXN -> PPi + IMP in the cytosol. IMP:pyrophosphate phosphoribosyltransferase (EC 2.4.2.8), no gene assigned.
- H2O + IMP -> Phosphate + H+ + Inosine in the cytosol. Inosine 5'-monophosphate phosphohydrolase (EC 3.1.3.5, 3.1.3.5), no gene assigned.
- H2O + IMP <-> FAICAR in the cytosol. IMP 1,2-hydrolase (decyclizing) (EC 3.5.4.10), no gene assigned.
- H2O + NAD + IMP <-> NADH + H+ + XMP in the cytosol. IMP:NAD+ oxidoreductase (EC 1.1.1.205), no gene assigned.
- ATP + NH3 + XMP <-> PPi + AMP + H+ + GMP in the cytosol. Xanthosine-5'-phosphate:ammonia ligase (AMP-forming) (EC 6.3.4.1, 6.3.5.2), no gene assigned.
- H2O + ATP + L-Glutamine + XMP -> PPi + AMP + L-Glutamate + H+ + GMP in the cytosol. Xanthosine-5'-phosphate:L-glutamine amido-ligase (AMP-forming) (EC 6.3.5.2), no gene assigned.
- H2O + XMP -> Phosphate + H+ + Xanthosine in the cytosol. Xanthosine 5'-phosphate phosphohydrolase (EC 3.1.3.5, 3.1.3.5), no gene assigned.
- Phosphate + H+ + Xanthosine <-> XAN + Ribose 1-phosphate in the cytosol. Xanthosine:orthophosphate ribosyltransferase (EC 2.4.2.1), no gene assigned.
- H2O + NAD + HYXN <-> NADH + H+ + XAN in the cytosol. Xanthine:NAD+ oxidoreductase (EC 1.17.1.4, 1.1.1.204), no gene assigned.
- H2O + NAD + XAN -> NADH + H+ + Urate in the cytosol. xanthine:NAD+ oxidoreductase (EC 1.17.1.4, 1.1.1.204), no gene assigned.
- PRPP + XAN -> PPi + XMP in the cytosol. XMP:pyrophosphate phosphoribosyltransferase (EC 2.4.2.22, 2.4.2.8), no gene assigned.
- GTP + L-Aspartate + IMP <-> Phosphate + GDP + 2 H+ + Adenylosuccinate in the cytosol. IMP:L-aspartate ligase (GDP-forming) (EC 6.3.4.4), no gene assigned.
- Phosphate + H+ + Deoxyinosine <-> HYXN + deoxyribose-1-phosphate in the cytosol. Deoxyinosine:orthophosphate ribosyltransferase (EC 2.4.2.1, 2.4.2.4), no gene assigned.
- H2O + AMP -> Phosphate + H+ + Adenosine in the cytosol. Adenosine 5'-monophosphate phosphohydrolase (EC 3.1.3.5, 3.1.3.5), no gene assigned.
- ATP + Adenosine -> ADP + AMP in the cytosol. ATP:adenosine 5'-phosphotransferase (EC 2.7.1.20, 2.7.1.74), no gene assigned.
- H2O + H+ + Adenosine -> NH3 + Inosine in the cytosol. Adenosine aminohydrolase (EC 3.5.4.4), no gene assigned.
- H2O + AppppA -> ATP + AMP in the cytosol. P1,P4-Bis(5'-adenosyl) tetraphosphate nucleotidohydrolase (EC 3.6.1.17), no gene assigned.
- H2O + ApppA -> ADP + AMP in the cytosol. P1,P3-Bis(5'-adenosyl) triphosphate adenylohydrolase (EC 3.6.1.29), no gene assigned.
- H2O + GTP -> PPi + GMP in the cytosol. Guanosine 5'-triphosphate pyrophosphohydrolase (EC 3.6.1.8, 3.6.1.19), no gene assigned.
- ATP + GTP -> AMP + Guanosine 5'-triphosphate,3'-diphosphate in the cytosol. ATP:GTP 3'-pyrophosphotransferase (EC 2.7.6.5), no gene assigned.
- H2O + Guanosine 5'-triphosphate,3'-diphosphate -> Phosphate + H+ + Guanosine 3',5'-bis(diphosphate) in the cytosol. Guanosine 3'-diphosphate 5'-triphosphate 5'-phosphohydrolase (EC 3.6.1.11, 3.6.1.40), no gene assigned.
- GDP + Phosphoenolpyruvate -> Pyruvate + GTP in the cytosol. GTP:pyruvate O2-phosphotransferase (EC 2.7.1.40), no gene assigned.
- GTP -> PPi + cGMP in the cytosol. GTP pyrophosphate-lyase (cyclizing) (EC 4.6.1.1, 4.6.1.2), no gene assigned.
- H2O + 3-phosphoadenylylsulfate -> Adenosine 3-5-bisphosphate + Sulfate + H+ in the cytosol. 3'-Phosphoadenylylsulfate nucleotidohydrolase (EC 3.6.1.9, 3.6.2.2), no gene assigned.
- ATP + Sulfate + H+ -> PPi + APS in the cytosol. ATP:sulfate adenylyltransferase (EC 2.7.7.4), no gene assigned.
- H2O + ITP -> PPi + IMP in the cytosol. Inosine 5'-triphosphate pyrophosphohydrolase (EC 3.6.1.8, 3.6.1.19), no gene assigned.
- H2O + ADPribose -> AMP + ribose-5-phosphate in the cytosol. ADPribose ribophosphohydrolase (EC 3.6.1.13), no gene assigned.
- H2O + L-Glutamine + PRPP -> PPi + L-Glutamate + 5-Phosphoribosylamine in the cytosol. 5-Phosphoribosylamine:pyrophosphate phosphoribosyltransferase (EC 2.4.2.14), no gene assigned.
- ATP + Glycine + 5-Phosphoribosylamine -> ADP + Phosphate + H+ + GAR in the cytosol. 5-Phospho-D-ribosylamine:glycine ligase (ADP-forming) (EC 6.3.4.13), no gene assigned.
- 10-Formyltetrahydrofolate + GAR -> H+ + Tetrahydrofolate + N-Formyl-GAR in the cytosol. 10-Formyltetrahydrofolate:5'-phosphoribosylglycinamide (EC 2.1.2.2), no gene assigned.
- H2O + ATP + L-Glutamine + N-Formyl-GAR -> ADP + Phosphate + L-Glutamate + H+ + 5'-Phosphoribosylformylglycinamidine in the cytosol. 5'-Phosphoribosylformylglycinamide:L-glutamine amido-ligase (EC 6.3.5.3), no gene assigned.
- ATP + 5'-Phosphoribosylformylglycinamidine <-> ADP + Phosphate + H+ + AIR in the cytosol. 2-(Formamido)-N1-(5-phosphoribosyl)acetamidine cyclo-ligase (EC 6.3.3.1), no gene assigned.
- H2O + GppppG -> GTP + GMP in the cytosol. P1,P4-Bis(5'-nucleosyl)-tetraphosphate nucleotidohydrolase (EC 3.6.1.17), no gene assigned.
- H2O + H+ + Deoxyadenosine -> NH3 + Deoxyinosine in the cytosol. Deoxyadenosine aminohydrolase (EC 3.5.4.4), no gene assigned.
- H2O + XppppX -> XMP + XTP in the cytosol. P1,P4-Bis(5'-nucleosyl)-tetraphosphate nucleotidohydrolase (EC 3.6.1.17), no gene assigned.
- H2O + XTP -> PPi + XMP in the cytosol. XTP pyrophosphohydrolase (EC 3.6.1.19), no gene assigned.
- H2O + dITP -> PPi + dIMP in the cytosol. 2'-Deoxyinosine-5'-triphosphate pyrophosphohydrolase (EC 3.6.1.19), no gene assigned.
- H2O + 2',3'-Cyclic AMP -> 3'-AMP in the cytosol. 2',3'-Cyclic AMP 3'-nucleotidohydrolase (EC 3.1.4.16), no gene assigned.
- H2O + 3'-AMP -> Phosphate + H+ + Adenosine in the cytosol. 3'-Adenosine monophosphate phosphohydrolase (EC 3.1.3.6), no gene assigned.
- PRPP + 5-Amino-4-imidazolecarboxyamide -> PPi + AICAR in the cytosol. 1-(5'-Phosphoribosyl)-5-amino-4-imidazolecarboxamide:pyrophosphate (EC 2.4.2.7), no gene assigned.
- 10-Formyltetrahydrofolate + AICAR -> Tetrahydrofolate + FAICAR in the cytosol. 10-Formyltetrahydrofolate:5'-phosphoribosyl-5-amino-4- (EC 2.1.2.3), no gene assigned.
- ATP + L-Aspartate + 5'-Phosphoribosyl-4-carboxy-5-aminoimidazole -> ADP + Phosphate + 2 H+ + SAICAR in the cytosol. 1-(5-Phosphoribosyl)-5-amino-4-carboxyimidazole:L-aspartate ligase (EC 6.3.2.6), no gene assigned.
- H2O + 2',3'-Cyclic GMP -> Gp in the cytosol. 2',3'-Cyclic GMP 3'-nucleotidohydrolase (EC 3.1.4.16), no gene assigned.
- H2O + Gp -> Phosphate + H+ + Guanosine in the cytosol. Guanosine 3'-phosphate phosphohydrolase (EC 3.1.3.6), no gene assigned.
- 5'-Phosphoribosyl-4-carboxy-5-aminoimidazole -> H+ + 5-phosphoribosyl-5-carboxyaminoimidazole in the cytosol. 5-carboxyamino-1-(5-phospho-D-ribosyl)imidazole carboxymutase (EC 5.4.99.18), no gene assigned.
- GDP + trdrd -> H2O + dGDP + trdox in the cytosol. Ribonucleotide reductase: GDP (EC 1.17.4.1), no gene assigned.
- Phosphoenolpyruvate + dGDP -> Pyruvate + dGTP in the cytosol. dATP:pyruvate O2-phosphotransferase (EC 2.7.1.40), no gene assigned.
- H2O + dGTP -> PPi + dGMP in the cytosol. 2'-Deoxyguanosine 5'-triphosphate pyrophosphohydrolase (EC 3.6.1.19), no gene assigned.
- H2O + dGMP -> Phosphate + H+ + Deoxyguanosine in the cytosol. 2'-Deoxyguanosine 5'-monophosphate phosphohydrolase (EC 3.1.3.5, 3.1.3.5), no gene assigned.
- H+ + Deoxyguanosine + Triphosphate -> H2O + dGTP in the cytosol. dGTP triphosphohydrolase (EC 3.1.5.1), no gene assigned.
- ATP + dGMP <-> ADP + dGDP in the cytosol. ATP:(d)GMP phosphotransferase (EC 2.7.4.12, 2.7.4.8), no gene assigned.
- GTP + trdrd -> H2O + dGTP + trdox in the cytosol. Ribonucleotide reductase: GTP (EC 1.17.4.2), no gene assigned.